NAD(+) biosynthesis in Halogeometricum rufum

Class: Cofactor biosynthesis. Proteins placed by automatic annotation (unreviewed entries).

Sub-pathway: NAD(+) from deamido-NAD(+) (ammonia route)
Step 1 of 1: NAD(+) synthase (EC 6.3.1.5). Genes: nadE (SAMN04487947_3043, A0A1I6I8I3)
  deamido-NAD(+) + NH4(+) + ATP = AMP + diphosphate + NAD(+) + H(+) [RHEA:21188]

Sub-pathway: NAD(+) from nicotinamide D-ribonucleotide
Step 1 of 1: nicotinamide-nucleotide adenylyltransferase (EC 2.7.7.1). Genes: SAMN04487947_1031 (A0A1I6GF00)
  beta-nicotinamide D-ribonucleotide + ATP + H(+) = diphosphate + NAD(+) [RHEA:21360]

Sub-pathway: quinolinate from L-kynurenine
Step 2 of 3: kynureninase (EC 3.7.1.3). Genes: SAMN04487947_2479 (A0A1I6HTI8)
  3-hydroxy-L-kynurenine + H2O = 3-hydroxyanthranilate + L-alanine + H(+) [RHEA:25143]
  L-kynurenine + H2O = anthranilate + L-alanine + H(+) [RHEA:16813]
